Heme biosynthesis in Bordetella petrii DSM 12804

Genome GCF_000067205.1 (Betaproteobacteria); 12 of 14 orthologous groups present.

- GlnS, Glutamyl-tRNA synthetase (COG0008; EC 6.1.1.17): BPET_RS00185 (WP_012247066.1, 291 aa), BPET_RS02950 (WP_012247610.1, 467 aa), BPET_RS04515 (WP_041863518.1, 587 aa)
- HemA, Glutamyl-tRNA reductase (COG0373; EC 1.2.1.70): BPET_RS23035 (WP_012251372.1, 424 aa)
- HemL, Glutamate-1-semialdehyde aminotransferase (COG0001; EC 5.4.3.8): BPET_RS02795 (WP_012247580.1, 427 aa)
- HemB, Delta-aminolevulinic acid dehydratase (porphobilinogen synthase) (COG0113; EC 4.2.1.24): BPET_RS24890 (WP_012251741.1, 337 aa)
- HemC, Porphobilinogen deaminase (COG0181; EC 2.5.1.61): BPET_RS10490 (WP_012248981.1, 313 aa)
- HemD, Uroporphyrinogen-III synthase (COG1587; EC 4.2.1.75): BPET_RS10495 (WP_012248982.1, 263 aa)
- HemE, Uroporphyrinogen-III decarboxylase (COG0407; EC 4.1.1.37): BPET_RS01725 (WP_012247370.1, 358 aa)
- HemF, Coproporphyrinogen III oxidase, oxygen-dependent (COG0408; EC 1.3.3.3): BPET_RS15700 (WP_012250006.1, 303 aa)
- HemN, Coproporphyrinogen III oxidase, SAM-dependent (COG0635; EC 1.3.98.3): BPET_RS11515 (WP_012249184.1, 405 aa), BPET_RS15630 (WP_050978337.1, 462 aa)
- HemJ, Protoporphyrinogen oxidase HemJ (COG1981; EC 1.3.99.-): BPET_RS09210 (WP_041862829.1, 140 aa), BPET_RS25960 (WP_231852677.1, 138 aa)
- HemH, Protoheme ferro-lyase (ferrochelatase) (COG0276; EC 4.99.1.1): BPET_RS07870 (WP_012248476.1, 365 aa)
- CysG2, Siroheme synthase (precorrin-2 oxidase/ferrochelatase domain) (COG1648; EC 1.3.1.76): BPET_RS18490 (WP_012250542.1, 474 aa), BPET_RS20540 (WP_012250935.1, 332 aa)
Not found in this genome: FldA (COG0716), HemY (COG1232)
